Menaquinone biosynthesis in Enhygromyxa salina

Class: Quinol/quinone metabolism. Proteins placed by automatic annotation (unreviewed entries).

Sub-pathway: menaquinol from 1,4-dihydroxy-2-naphthoate
Step 2 of 2: demethylmenaquinone methyltransferase (EC 2.1.1.163). Genes: ubiE_1 (ENSA5_02000, A0A2S9YKS9)
  a 2-demethylmenaquinol + S-adenosyl-L-methionine = a menaquinol + S-adenosyl-L-homocysteine + H(+) [RHEA:42640]

Not placed at a step:
Member: futalosine hydrolase (EC 3.2.2.26). Genes: mqnB (ENSA5_20770, A0A2S9YCN6)
  futalosine + H2O = dehypoxanthine futalosine + hypoxanthine [RHEA:25904]
Member: aminodeoxyfutalosine synthase (EC 2.5.1.120). Genes: mqnE_2 (ENSA5_01970, A0A2S9YKR3)
  3-[(1-carboxyvinyl)-oxy]benzoate + S-adenosyl-L-methionine + H2O = 6-amino-6-deoxyfutalosine + hydrogencarbonate + L-methionine + H(+) [RHEA:33075]
Member: 5,8-dihydroxy-2-naphthoate synthase (EC 4.1.99.29). Genes: mqnD (ENSA5_20780, A0A2S9YCJ4)
  cyclic dehypoxanthinylfutalosinate = 1,4-dihydroxy-6-naphthoate + dihydroxyacetone [RHEA:33087]
Member: chorismate dehydratase (EC 4.2.1.151); cyclic dehypoxanthinyl futalosine synthase (EC 1.21.98.1). Genes: mqnE_1 (ENSA5_01960, A0A2S9YKT7)
  chorismate = 3-[(1-carboxyvinyl)-oxy]benzoate + H2O [RHEA:40051]
  dehypoxanthine futalosine + S-adenosyl-L-methionine = cyclic dehypoxanthinylfutalosinate + 5'-deoxyadenosine + L-methionine + H(+) [RHEA:33083]
Other members. Genes: ENSA5_37150 (A0A2S9XSM5), ENSA5_21190 (A0A2S9YCK7)
